One subsystem of AGORA2 Gemmiger formicilis ERR2221191, a genome-scale metabolic model of Gemmiger formicilis ERR2221191, version 2.01: 7 reactions and 4 genes.
Reactions are grouped by the subsystem they have in other AGORA2 strains.

1. acyl-CoA dehydrogenase (butanoyl-CoA)
   crotonoyl-CoA(4-) + H+ + NADH => Butanoyl-CoA + NAD+  (cytoplasm)
   Genes: ERR2221191.contigs.RAST.CDS.903

2. Conversion of crotonoyl-CoA to butyryl-CoA by Bcd-Etf complex
   crotonoyl-CoA(4-) + Oxidized ferredoxin + 2 H+ + 2 NADH <=> Butanoyl-CoA + Reduced ferredoxin + 2 NAD+  (cytoplasm)

3. Phosphate butyryltransferase (EC 2.3.1.19)
   Butanoyl-CoA + phosphate <=> Butanoyl phosphate + CoA  (cytoplasm)
   Genes: ERR2221191.contigs.RAST.CDS.897

4. Butyrate kinase, reversible, EC 2.7.2.7
   ATP + Butyrate <=> ADP + Butanoyl phosphate  (cytoplasm)
   Genes: ERR2221191.contigs.RAST.CDS.896

5. Ferredoxin:NAD oxidoreductase, generating a proton motive force, EC 1.18.1.3
   Reduced ferredoxin [cytoplasm] + NAD+ [cytoplasm] <=> Oxidized ferredoxin [cytoplasm] + H+ [extracellular] + NADH [cytoplasm]

6. acetoacetyl-CoA reductase reversible
   Acetoacetyl-CoA + H+ + NADPH => (S)-3-hydroxybutanoyl-CoA(4-) + NADP+  (cytoplasm)
   Genes: ERR2221191.contigs.RAST.CDS.902

7. (S)-3-Hydroxybutanoyl-coa[c] 3-epimerase, EC 5.1.2.3
   (S)-3-hydroxybutanoyl-CoA(4-) <=> (R)-3-hydroxybutanoyl-CoA(4-)  (cytoplasm)

Subsystem: Butanoate metabolism